Fatty acid activation in Roseovarius mucosus SMR3
Subsystem of EMBL GEMs Roseovarius mucosus SMR3, a genome-scale metabolic model of Roseovarius mucosus SMR3. It holds 6 reactions and 4 genes.
The model file names no subsystems; reactions are grouped by the subsystem or pathway that their identifiers have in BiGG, VMH, KEGG or MetaCyc, so a group may be only a fragment of its pathway.

1. Fatty acid  CoA ligase  hexadecanoate (FACOAL160), EC 6.2.1.3
   ATP + CoA + Hexadecanoate (n-C16:0) -> AMP + Palmitoyl-CoA (n-C16:0CoA) + Diphosphate  (cytosol)
   Genes: WP_008280267.1 or WP_081506216.1 or WP_081506885.1 or WP_081507645.1

2. Fatty acid  CoA ligase  hexadecenoate (FACOAL161)
   ATP + CoA + Hexadecenoate (n-C16:1) -> AMP + Hexadecenoyl-CoA (n-C16:1CoA) + Diphosphate  (cytosol)
   Genes: WP_008280267.1 or WP_081506216.1 or WP_081506885.1

3. Fatty acid  CoA ligase  octadecanoate (FACOAL180), EC 6.2.1.3
   ATP + CoA + Octadecanoate (n-C18:0) -> AMP + Diphosphate + Stearoyl-CoA (n-C18:0CoA)  (cytosol)
   Genes: WP_081506216.1

4. Fatty acid  CoA ligase  octadecenoate (FACOAL181)
   ATP + CoA + Octadecenoate (n-C18:1) -> AMP + Octadecenoyl-CoA (n-C18:1CoA) + Diphosphate  (cytosol)
   Genes: WP_008280267.1 or WP_081506216.1 or WP_081506885.1

5. Fatty-acid--CoA ligase (FACOAL200)
   ATP + CoA + Arachidic acid -> AMP + Diphosphate + Arachidyl coenzyme A  (cytosol)
   Genes: WP_081506216.1

6. Fatty-acid--CoA ligase (octanoate) (FACOAL80), EC 6.2.1.3
   ATP + CoA + Octanoate (n-C8:0) -> AMP + Octanoyl-CoA (n-C8:0CoA) + Diphosphate  (cytosol)
   Genes: WP_081506216.1

Genes: WP_008280267.1, WP_081506216.1, WP_081506885.1, WP_081507645.1